L-homocysteine biosynthesis in Streptomyces collinus Tu 365

Class: Amino-acid biosynthesis. Proteins placed by automatic annotation (unreviewed entries).

Sub-pathway: L-homocysteine from S-adenosyl-L-homocysteine
Step 1 of 1: adenosylhomocysteinase (EC 3.13.2.1). Genes: ahcY (B446_15700, S5US79)
  S-adenosyl-L-homocysteine + H2O = L-homocysteine + adenosine [RHEA:21708]
